L-valine biosynthesis in Candidatus Thioglobus autotrophicus

Class: Amino-acid biosynthesis. Proteins placed by automatic annotation (unreviewed entries).

Sub-pathway: L-valine from pyruvate
Step 1 of 4: acetolactate synthase (EC 2.2.1.6). Genes: SP60_00510 (A0A0M3TTP9), SP60_00515 (A0A0M4P7R4)
  2 pyruvate + H(+) = (2S)-2-acetolactate + CO2 [RHEA:25249]
Step 2 of 4: ketol-acid reductoisomerase (NADP(+)) (EC 1.1.1.86); ketol-acid reductoisomerase [NAD(P)(+)] (EC 1.1.1.383). Genes: ilvC (SP60_00505, A0A0M4NFX8)
  (2R)-2,3-dihydroxy-3-methylbutanoate + NADP(+) = (2S)-2-acetolactate + NADPH + H(+) [RHEA:22068]
  (2R,3R)-2,3-dihydroxy-3-methylpentanoate + NADP(+) = (S)-2-ethyl-2-hydroxy-3-oxobutanoate + NADPH + H(+) [RHEA:13493]
Step 3 of 4: dihydroxy-acid dehydratase (EC 4.2.1.9). Genes: ilvD (SP60_08030, A0A0M4PAG7)
  (2R)-2,3-dihydroxy-3-methylbutanoate = 3-methyl-2-oxobutanoate + H2O [RHEA:24809]
  (2R,3R)-2,3-dihydroxy-3-methylpentanoate = (S)-3-methyl-2-oxopentanoate + H2O [RHEA:27694]
Step 4 of 4: branched-chain-amino-acid transaminase (EC 2.6.1.42). Genes: ilvE (SP60_07605, A0A0M4PP69)
  L-isoleucine + 2-oxoglutarate = (S)-3-methyl-2-oxopentanoate + L-glutamate [RHEA:24801]
  L-valine + 2-oxoglutarate = 3-methyl-2-oxobutanoate + L-glutamate [RHEA:24813]
  L-leucine + 2-oxoglutarate = 4-methyl-2-oxopentanoate + L-glutamate [RHEA:18321]
